Putrescine degradation in Junco hyemalis

Class: Amine and polyamine degradation. Proteins placed by automatic annotation (unreviewed entries).

Sub-pathway: N-acetylputrescine from putrescine
Step 1 of 1: diamine N-acetyltransferase (EC 2.3.1.57). Genes: ENSJHYG00000009651.1 (A0A8C5J137)
  an alkane-alpha,omega-diamine + acetyl-CoA = an N-acetylalkane-alpha,omega-diamine + CoA + H(+) [RHEA:11116]
  spermidine + acetyl-CoA = N(1)-acetylspermidine + CoA + H(+) [RHEA:28150]
  spermine + acetyl-CoA = N(1)-acetylspermine + CoA + H(+) [RHEA:33099]
